# 676780222 targets

Organism: Sisymbrium irio
Source: PlantRegMap
Method: promoter scan with the factor's binding motif, no further support

Genes with the motif in their promoter (579):
676695190, 676697336, 676697338, 676697424, 676697872, 676697984, 676698224, 676698452, 676698900, 676700438, 676700728, 676701052, 676701060, 676701236, 676701270, 676701524, 676701628, 676701656, 676702232, 676702476, 676702616, 676702650, 676702972, 676703210, 676703464,
676703770, 676704150, 676704226, 676704338, 676704374, 676704556, 676704732, 676704854, 676705032, 676705434, 676705470, 676705596, 676705778, 676706038, 676706172, 676706224, 676706450, 676706526, 676706964, 676706980, 676706982, 676707182, 676707216, 676707256, 676707364,
676707586, 676707730, 676707818, 676708280, 676708286, 676708358, 676708520, 676708646, 676708954, 676709008, 676709068, 676709442, 676709476, 676709482, 676709486, 676709740, 676709746, 676709828, 676709934, 676709942, 676709946, 676710054, 676710058, 676710082, 676710086,
676710198, 676710340, 676710514, 676710606, 676710744, 676710764, 676711184, 676711414, 676711938, 676712458, 676712742, 676712926, 676713028, 676713538, 676713638, 676713644, 676713654, 676713762, 676713764, 676713826, 676713910, 676713912, 676713932, 676714102, 676714262,
676714264, 676714480, 676714610, 676714654, 676715082, 676715192, 676715194, 676715312, 676715314, 676715474, 676715490, 676716510, 676716580, 676716726, 676716766, 676717296, 676717316, 676717506, 676717622, 676717672, 676717674, 676717842, 676718174, 676718236, 676718424,
676718682, 676718750, 676718880, 676719104, 676719336, 676719364, 676719732, 676719914, 676720036, 676720344, 676720632, 676720658, 676720900, 676721106, 676721230, 676721634, 676721840, 676722284, 676723298, 676723466, 676723964, 676723994, 676724124, 676724462, 676725274,
676725382, 676725638, 676725764, 676726388, 676726500, 676726702, 676726894, 676726896, 676727146, 676727344, 676727428, 676727714, 676727866, 676728044, 676728708, 676728788, 676729434, 676729770, 676729818, 676729894, 676730196, 676730314, 676730496, 676730670, 676730760,
676731018, 676731410, 676731488, 676731490, 676732136, 676732502, 676732558, 676732604, 676732862, 676733032, 676733282, 676733344, 676733426, 676733620, 676733982, 676733986, 676733988, 676734256, 676734326, 676734510, 676735030, 676735120, 676735264, 676735318, 676735352,
676735442, 676735794, 676735796, 676735812, 676735936, 676735992, 676736192, 676736280, 676736300, 676736340, 676736520, 676736602, 676736688, 676736734, 676736836, 676736900, 676737062, 676737098, 676737320, 676737444, 676737508, 676737568, 676738072, 676738134, 676738318,
676738428, 676738510, 676738544, 676738624, 676738632, 676738790, 676738974, 676738976, 676739228, 676739548, 676739714, 676739768, 676739772, 676739778, 676739836, 676740132, 676740222, 676740342, 676740784, 676740938, 676740968, 676741126, 676741258, 676741712, 676741744,
676741906, 676741976, 676741978, 676742368, 676742592, 676742608, 676742622, 676742864, 676743168, 676743262, 676743694, 676743858, 676744012, 676744014, 676744264, 676744268, 676744352, 676744358, 676744470, 676744480, 676744698, 676744766, 676744790, 676744930, 676744932,
676745126, 676745150, 676745258, 676745266, 676745384, 676745386, 676745448, 676745510, 676745512, 676745576, 676745708, 676745714, 676745772, 676745842, 676745996, 676746106, 676746282, 676746308, 676746524, 676746598, 676746656, 676746752, 676746758, 676746800, 676746962,
676747770, 676747938, 676747996, 676748082, 676748084, 676748086, 676748128, 676748296, 676748310, 676748376, 676748426, 676748428, 676748608, 676748612, 676748814, 676748958, 676749158, 676749230, 676749254, 676749266, 676749582, 676749688, 676749892, 676749914, 676750134,
676750348, 676750458, 676750624, 676750658, 676751154, 676751288, 676751368, 676751372, 676751424, 676751580, 676751584, 676751660, 676752036, 676752130, 676752132, 676752142, 676752176, 676752318, 676752430, 676752438, 676752632, 676752768, 676752774, 676753208, 676754088,
676754262, 676754460, 676754462, 676754464, 676754528, 676754890, 676755018, 676755026, 676755638, 676755804, 676755818, 676755906, 676755918, 676755926, 676756062, 676756130, 676756520, 676756990, 676757062, 676757418, 676757820, 676757832, 676757842, 676758016, 676758098,
676758148, 676758334, 676758550, 676758602, 676758740, 676759360, 676759426, 676759448, 676759486, 676759578, 676759728, 676759788, 676759800, 676759864, 676760264, 676760404, 676760456, 676760472, 676760760, 676760856, 676760902, 676760922, 676761122, 676761546, 676761728,
676762578, 676762672, 676762712, 676762732, 676762740, 676762934, 676762958, 676763590, 676763606, 676763910, 676763930, 676763944, 676764154, 676764216, 676764436, 676764438, 676764636, 676765048, 676765052, 676765178, 676765340, 676765496, 676765498, 676765950, 676766076,
676766254, 676766300, 676766360, 676766744, 676766784, 676766860, 676766884, 676766892, 676767282, 676767604, 676768210, 676768304, 676768930, 676768998, 676769702, 676769828, 676769888, 676769910, 676769912, 676770052, 676770180, 676770382, 676770966, 676771490, 676771728,
676772064, 676772590, 676772624, 676772630, 676772636, 676772684, 676772772, 676772928, 676773500, 676773546, 676773560, 676773904, 676773910, 676773934, 676774268, 676775036, 676775136, 676775182, 676775184, 676775830, 676776346, 676776668, 676776694, 676776808, 676776886,
676777130, 676777214, 676777226, 676777520, 676777522, 676777630, 676778048, 676778382, 676778454, 676778820, 676778850, 676778976, 676779068, 676779240, 676779502, 676779520, 676779882, 676779904, 676780220, 676780884, 676781174, 676781212, 676781304, 676781508, 676781648,
676781818, 676782102, 676782104, 676782970, 676782996, 676783106, 676783230, 676783302, 676783418, 676783574, 676783674, 676783684, 676784156, 676784266, 676784428, 676784684, 676785326, 676785346, 676785552, 676785702, 676785816, 676785828, 676785842, 676785914, 676785950,
676785956, 676786116, 676786256, 676786574, 676786788, 676786838, 676786938, 676787010, 676787264, 676787286, 676787730, 676787734, 676787856, 676788302, 676788366, 676788494, 676788604, 676788672, 676788768, 676788846, 676789018, 676789460, 676789822, 676789832, 676789888,
676789890, 676789920, 676789942, 676789962, 676790074, 676790168, 676790342, 676790524, 676790620, 676790918, 676791066, 676791248, 676791252, 676791482, 676792006, 676792396, 676792570, 676792868, 676792960, 676793036, 676793826, 676793918, 676793920, 676793934, 676794076,
676794194, 676794370, 676794386, 676794446
